2-deoxy-D-ribose 1-phosphate degradation in Facklamia languida CCUG 37842

Class: Carbohydrate degradation. Proteins placed by automatic annotation (unreviewed entries).

Sub-pathway: D-glyceraldehyde 3-phosphate and acetaldehyde from 2-deoxy-alpha-D-ribose 1-phosphate
Step 2 of 2: deoxyribose-phosphate aldolase (EC 4.1.2.4). Genes: deoC (HMPREF9708_01259, H3NK70)
  2-deoxy-D-ribose 5-phosphate = D-glyceraldehyde 3-phosphate + acetaldehyde [RHEA:12821]
